L-lysine degradation via saccharopine pathway in Seongchinamella unica

Class: Amino-acid degradation. Proteins placed by automatic annotation (unreviewed entries).

Sub-pathway: glutaryl-CoA from L-lysine
Step 6 of 6: dihydrolipoyllysine-residue succinyltransferase (EC 2.3.1.61). Genes: odhB (E2F43_09770, A0A4V2ZX98)
  N(6)-[(R)-dihydrolipoyl]-L-lysyl-[protein] + succinyl-CoA = N(6)-[(R)-S(8)-succinyldihydrolipoyl]-L-lysyl-[protein] + CoA [RHEA:15213]
